One subsystem of EMBL GEMs Loktanella hongkongensis DSM 17492, a genome-scale metabolic model of Loktanella hongkongensis DSM 17492: 4 reactions and 4 genes.
The model file names no subsystems; reactions are grouped by the subsystem or pathway that their identifiers have in BiGG, VMH, KEGG or MetaCyc, so a group may be only a fragment of its pathway.

- L-2-Amino-3-oxobutanoate + CoA → Acetyl-CoA + Glycine in the cytosol. Glycine C acetyltransferase  irreversible (EC 2.3.1.37), encoded by WP_017929777.1.
- L-Homoserine + NAD+ ⇌ L-Aspartate 4-semialdehyde + H+ + NADH in the cytosol. HSDx (EC 1.1.1.3), encoded by WP_017928983.1.
- L-Allo-threonine → Acetaldehyde + Glycine in the cytosol. L-allo-Threonine Aldolase (EC 4.1.2.5), encoded by WP_017928220.1 or WP_017928946.1.
- L-Threonine → Acetaldehyde + Glycine in the cytosol. Threonine aldolase (EC 4.1.2.5), encoded by WP_017928220.1 or WP_017928946.1.

Genes: WP_017929777.1, WP_017928983.1, WP_017928220.1, WP_017928946.1

Subsystem: Glycine, serine, alanine, and threonine metabolism